Cell cycle organisation > cell cycle control > regulation > key regulator (RBR)
Micromonas commoda, MapMan bin assignment (PLAZA 5.0)

Identifier: 13.1.2.2
Parent bin: Cell cycle organisation > cell cycle control > regulation

Genes assigned to this bin (1):
- MCO08G295
